LPS lipid A biosynthesis in Nitratireductor basaltis

Class: Bacterial outer membrane biogenesis. Proteins placed by automatic annotation (unreviewed entries).

Member: UDP-N-acetylglucosamine diphosphorylase (EC 2.7.7.23); glucosamine-1-phosphate N-acetyltransferase (EC 2.3.1.157). Genes: glmU (EL18_01096, A0A084UAT2)
  N-acetyl-alpha-D-glucosamine 1-phosphate + UTP + H(+) = UDP-N-acetyl-alpha-D-glucosamine + diphosphate [RHEA:13509]
  alpha-D-glucosamine 1-phosphate + acetyl-CoA = N-acetyl-alpha-D-glucosamine 1-phosphate + CoA + H(+) [RHEA:13725]
Member: UDP-3-O-(3-hydroxymyristoyl)glucosamine N-acyltransferase (EC 2.3.1.191). Genes: lpxD (EL18_01214, A0A084UB48)
  a UDP-3-O-[(3R)-3-hydroxyacyl]-alpha-D-glucosamine + a (3R)-hydroxyacyl-[ACP] = a UDP-2-N,3-O-bis[(3R)-3-hydroxyacyl]-alpha-D-glucosamine + holo-[ACP] + H(+) [RHEA:53836]
